# Biotin metabolism - Rickettsia bellii RML369-C
KEGG pathway rbe00780
Organism: Rickettsia bellii RML369-C (Prokaryotes > Bacteria > Alphaproteobacteria > Rickettsia)
The steps and any description are KEGG's general ones. This genome's genes are matched to them by orthology.
Class: Metabolism > Metabolism of cofactors and vitamins

[Pimeloyl-ACP biosynthesis, BioC-BioH pathway, malonyl-ACP => pimeloyl-ACP (module M00572, partly present)]
1) Malonyl-[acyl-carrier protein] => Malonyl-[acp] methyl ester. Reaction R09543. No gene is listed for this step.
2) Malonyl-[acp] methyl ester => 3-Ketoglutaryl-[acp] methyl ester. Malonyl-[acp] methyl ester + Malonyl-[acyl-carrier protein] <=> 3-Ketoglutaryl-[acp] methyl ester + CO2 + Acyl-carrier protein (R10115, EC 2.3.1.179). Catalysed by 3-oxoacyl-[acyl-carrier-protein] synthase II: fabF (RBE_0114).
3) 3-Ketoglutaryl-[acp] methyl ester => 3-Hydroxyglutaryl-[acp] methyl ester. 3-Ketoglutaryl-[acp] methyl ester + NADPH + H+ <=> 3-Hydroxyglutaryl-[acp] methyl ester + NADP+ (R10116, EC 1.1.1.100). Catalysed by 3-oxoacyl-[acyl-carrier protein] reductase: fabG (RBE_0116).
4) 3-Hydroxyglutaryl-[acp] methyl ester => Enoylglutaryl-[acp] methyl ester. 3-Hydroxyglutaryl-[acp] methyl ester <=> Enoylglutaryl-[acp] methyl ester + H2O (R10117, EC 4.2.1.59). Catalysed by 3-hydroxyacyl-[acyl-carrier-protein] dehydratase: fabZ (RBE_1188).
5) Enoylglutaryl-[acp] methyl ester => Glutaryl-[acp] methyl ester. Enoylglutaryl-[acp] methyl ester + NADPH + H+ <=> Glutaryl-[acp] methyl ester + NADP+ (R10118, EC 1.3.1.10). Catalysed by enoyl-[acyl-carrier protein] reductase I: fabI (RBE_1255).
6) Glutaryl-[acp] methyl ester => 3-Ketopimeloyl-[acp] methyl ester. Glutaryl-[acp] methyl ester + Malonyl-[acyl-carrier protein] <=> 3-Ketopimeloyl-[acp] methyl ester + CO2 + Acyl-carrier protein (R10119, EC 2.3.1.179). Catalysed by 3-oxoacyl-[acyl-carrier-protein] synthase II: fabF.
7) 3-Ketopimeloyl-[acp] methyl ester => 3-Hydroxypimeloyl-[acp] methyl ester. 3-Ketopimeloyl-[acp] methyl ester + NADPH + H+ <=> 3-Hydroxypimeloyl-[acp] methyl ester + NADP+ (R10120, EC 1.1.1.100). Catalysed by 3-oxoacyl-[acyl-carrier protein] reductase: fabG.
8) 3-Hydroxypimeloyl-[acp] methyl ester => Enoylpimeloyl-[acp] methyl ester. 3-Hydroxypimeloyl-[acp] methyl ester <=> Enoylpimeloyl-[acp] methyl ester + H2O (R10121, EC 4.2.1.59). Catalysed by 3-hydroxyacyl-[acyl-carrier-protein] dehydratase: fabZ.
9) Enoylpimeloyl-[acp] methyl ester => Pimeloyl-[acyl-carrier protein] methyl ester. Enoylpimeloyl-[acp] methyl ester + NADPH + H+ <=> Pimeloyl-[acyl-carrier protein] methyl ester + NADP+ (R10122, EC 1.3.1.10). Catalysed by enoyl-[acyl-carrier protein] reductase I: fabI.
10) Pimeloyl-[acyl-carrier protein] methyl ester => Pimeloyl-[acyl-carrier protein]. Reaction R09725. No gene is listed for this step.

[Further reactions]
Biotin => Biotinyl-5'-AMP. ATP + Biotin <=> Diphosphate + Biotinyl-5'-AMP (R01074, EC 6.3.4.15). Catalysed by BirA family transcriptional regulator, biotin operon repressor / biotin---[acetyl-CoA-carboxylase] ligase: birA (RBE_0782).
Biotinyl-5'-AMP => Holo-[carboxylase]. Biotinyl-5'-AMP + Apo-[carboxylase] <=> AMP + Holo-[carboxylase] (R05145, EC 6.3.4.15). Catalysed by BirA family transcriptional regulator, biotin operon repressor / biotin---[acetyl-CoA-carboxylase] ligase: birA.
